UDP-alpha-D-xylose biosynthesis in Bordetella petrii DSM 12804

Class: Nucleotide-sugar biosynthesis. Proteins placed by automatic annotation (unreviewed entries).

Other members. Genes: Bpet2390 (A9IMP4)
